2707299.3 (emmamglass/ProbioticsAndWomensHealth): Nicotinate and nicotinamide metabolism
Organism: Adlercreutzia hattorii
16 reactions and 14 genes.
The model file names no subsystems; reactions are grouped by the subsystem or pathway that their identifiers have in BiGG, VMH, KEGG or MetaCyc, so a group may be only a fragment of its pathway.
Identifiers like aeq:AEQU_1441 are KEGG genes, often of other species, which seem to stand in for this genome's matching genes.

1. Rxnbwi-19.X, EC 2.7.1.23
   ATP + NAD <-> NADP + ADP + H+  (cytosol)
   Genes: aeq:AEQU_1441

2. NAD diphosphatase, EC 3.6.1.22, 3.6.1.9
   H2O + NAD -> AMP + 2 H+ + Nicotinamide ribonucleotide  (cytosol)
   Genes: gma:AciX8_2724

3. Atp:Nicotinamide-Nucleotide Adenylyltransferase, Nucleus, EC 2.7.7.1, 2.7.7.18
   Nicotinamide ribonucleotide + ATP <-> NAD + PPi  (cytosol)
   Genes: mul:MUL_3692 or aeq:AEQU_1298 or ccel:CCDG5_0474

4. Nicotinamide-D-ribonucleotide amidohydrolase, EC 3.5.1.42
   H2O + Nicotinamide ribonucleotide <-> NH3 + Nicotinate ribonucleotide  (cytosol)
   Genes: ele:Elen_1620

5. Nicotinate Phosphoribosyltransferase, EC 2.4.2.11
   Nicotinate ribonucleotide + PPi <-> Niacin + PRPP  (cytosol)
   Genes: aeq:AEQU_1360 or aaxa:NCTC10138_01451

6. Nicotinate D-ribonucleoside:orthophosphate ribosyltransferase, EC 2.4.2.1
   Nicotinate D-ribonucleoside + Phosphate <-> H+ + Niacin + Ribose 1-phosphate  (cytosol)
   Genes: aeq:AEQU_1134

7. Nicotinamidase, EC 3.5.1.19, 3.5.1.4
   H2O + Nicotinamide <-> NH3 + Niacin  (cytosol)
   Genes: afg:AFULGI_00024210

8. N-Ribosylnicotinamide:orthophosphate ribosyltransferase, EC 2.4.2.1
   N-Ribosylnicotinamide + Phosphate <-> Nicotinamide + H+ + Ribose 1-phosphate  (cytosol)
   Genes: aeq:AEQU_1134

9. Atp:Nicotinamide-Nucleotide Adenylyltransferase, Nucleus, EC 2.7.7.1, 2.7.7.18
   ATP + Nicotinate ribonucleotide -> Deamido-NAD + PPi  (cytosol)
   Genes: mul:MUL_3692 or aeq:AEQU_1298 or ccel:CCDG5_0474

10. Deamino-NAD+ nucleotidohydrolase, EC 3.6.1.22, 3.6.1.9
   H2O + Deamido-NAD <-> AMP + 2 H+ + Nicotinate ribonucleotide  (cytosol)
   Genes: gma:AciX8_2724

11. Nicotinate D-ribonucleotide phosphohydrolase, EC 3.1.3.5
   H2O + Nicotinate ribonucleotide -> Phosphate + Nicotinate D-ribonucleoside  (cytosol)
   Genes: bana:BARAN1_0251

12. Nad(+) Synthase (Glutamine-Hydrolysing), EC 6.3.5.1
   H2O + ATP + L-Glutamine + Deamido-NAD -> NAD + PPi + AMP + L-Glutamate + 2 H+  (cytosol)
   Genes: eyy:EGYY_26410

13. Nicotinamide ribonucleotide phosphohydrolase, EC 3.1.3.5
   H2O + Nicotinamide ribonucleotide <-> Phosphate + N-Ribosylnicotinamide  (cytosol)
   Genes: bana:BARAN1_0251

14. L-aspartate:NADP+ oxidoreductase (deaminating), EC 1.4.1.21
   NADP + L-Aspartate <-> NADPH + H+ + Iminoaspartate  (cytosol)
   Genes: ldn:H9L06_04415

15. Quinolinate Synthase, EC 2.5.1.72
   Iminoaspartate + Glycerone-phosphate -> Quinolinate + 2 H2O + Phosphate + H+  (cytosol)
   Genes: saga:M5M_19155

16. L-aspartate:NAD+ oxidoreductase (deaminating), EC 1.4.1.21
   NAD + L-Aspartate <-> NADH + H+ + Iminoaspartate  (cytosol)
   Genes: ldn:H9L06_04415

Genes: aeq:AEQU_1441, saga:M5M_19155, aeq:AEQU_1360, aaxa:NCTC10138_01451, mul:MUL_3692, aeq:AEQU_1298, ccel:CCDG5_0474, ele:Elen_1620, aeq:AEQU_1134, bana:BARAN1_0251, gma:AciX8_2724, eyy:EGYY_26410, ldn:H9L06_04415, afg:AFULGI_00024210